Cell wall organisation > hemicellulose > arabinogalactan > modification
Manihot esculenta, MapMan bin assignment (MapMan store resource 540)

Identifier: 21.2.5.2
Parent bin: Cell wall organisation > hemicellulose > arabinogalactan
Child terms with annotated genes: Cell wall organisation > hemicellulose > arabinogalactan > modification > beta-1,3-galactosidase (GH43) (2)

Cell wall organisation > hemicellulose > arabinogalactan > modification > beta-1,3-galactosidase (GH43) (2):
LOC110629412, LOC110628481
